One subsystem of 1986146.3 (emmamglass/ProbioticsAndWomensHealth), a genome-scale metabolic model of Desulfobulbus oralis: 5 reactions and 1 gene.
The model file names no subsystems; reactions are grouped by the subsystem or pathway that their identifiers have in BiGG, VMH, KEGG or MetaCyc, so a group may be only a fragment of its pathway.
Identifiers like malu:KU6B_16410 are KEGG genes, often of other species, which seem to stand in for this genome's matching genes.

1. S-Adenosyl-L-Methionine:Demethylspheroidene O-Methyltransferase, EC 2.1.1.-, 2.1.1.210
   3,4-Dehydrorhodopin + S-Adenosyl-L-methionine <-> Anhydrorhodovibrin + S-Adenosyl-homocysteine + H+  (cytosol)
   Genes: malu:KU6B_16410

2. S-Adenosyl-L-Methionine:Demethylspheroidene O-Methyltransferase, EC 2.1.1.-, 2.1.1.210
   Hydroxyspirilloxanthin + S-Adenosyl-L-methionine <-> Spirilloxanthin + S-Adenosyl-homocysteine + H+  (cytosol)
   Genes: malu:KU6B_16410

3. S-Adenosyl-L-Methionine:Demethylspheroidene O-Methyltransferase, EC 2.1.1.210
   Rhodopin + S-Adenosyl-L-methionine <-> 3,4-Dihydroanhydrorhodovibrin + S-Adenosyl-homocysteine + H+  (cytosol)
   Genes: malu:KU6B_16410

4. S-Adenosyl-L-Methionine:Demethylspheroidene O-Methyltransferase, EC 2.1.1.210
   3',4'-Dihydrorhodovibrin + S-Adenosyl-L-methionine <-> 3,4,3',4'-Tetrahydrospirilloxanthin + S-Adenosyl-homocysteine + H+  (cytosol)
   Genes: malu:KU6B_16410

5. S-Adenosyl-L-Methionine:Demethylspheroidene O-Methyltransferase, EC 2.1.1.210
   Demethylspheroidene + S-Adenosyl-L-methionine <-> Spheroidene + S-Adenosyl-homocysteine + H+  (cytosol)
   Genes: malu:KU6B_16410

Subsystem: Carotenoid biosynthesis